Galactose metabolism in Setophaga kirtlandii

Class: Carbohydrate metabolism. Proteins placed by automatic annotation (unreviewed entries).

Member: aldose 1-epimerase (EC 5.1.3.3). Genes: Galm (SETKIR_R00692, A0A7L0QXH0)
  alpha-D-glucose = beta-D-glucose [RHEA:10264]
  alpha-D-galactose = beta-D-galactose [RHEA:28675]
Member: UDP-glucose--hexose-1-phosphate uridylyltransferase (EC 2.7.7.12). Genes: Galt (SETKIR_R11670, A0A7L0QRV5)
  alpha-D-galactose 1-phosphate + UDP-alpha-D-glucose = alpha-D-glucose 1-phosphate + UDP-alpha-D-galactose [RHEA:13989]
Member: UDP-glucose 4-epimerase (EC 5.1.3.2); UDP-N-acetylglucosamine 4-epimerase (EC 5.1.3.7). Genes: Gale (SETKIR_R05124, A0A7L0R2H7)
  UDP-alpha-D-glucose = UDP-alpha-D-galactose [RHEA:22168]
  UDP-N-acetyl-alpha-D-glucosamine = UDP-N-acetyl-alpha-D-galactosamine [RHEA:20517]
